A KEGG organism pathway
Organism: Geitlerinema sp. PCC 7407 (Prokaryotes > Bacteria > Cyanobacteriota > Geitlerinema)
Genes are placed on KEGG's reference pathway by orthology. The organism may not use every step.
Only part of this genome's gene assignments is listed here.

## Reactions
  UDP-alpha-D-galactose <=> UDP-glucose. UDP-glucose <=> UDP-alpha-D-galactose (R00291, EC 5.1.3.2). Catalysed by UDP-glucose 4-epimerase: GEI7407_0314, GEI7407_1615.
  D-Tagatose 6-phosphate <=> D-Tagatose 1,6-bisphosphate. D-Tagatose 6-phosphate + ATP <=> D-Tagatose 1,6-bisphosphate + ADP (R03236, EC 2.7.1.11). Catalysed by ATP-dependent phosphofructokinase / diphosphate-dependent phosphofructokinase: GEI7407_2097.
  alpha-D-Glucose <=> alpha-D-Glucose 6-phosphate. ATP + alpha-D-Glucose <=> ADP + alpha-D-Glucose 6-phosphate (R01786, EC 2.7.1.2). Catalysed by glucokinase: GEI7407_0906.
  Sucrose => D-Glucose + D-Fructose. Sucrose + H2O <=> D-Fructose + D-Glucose (R00801, EC 3.2.1.20). Catalysed by alpha-glucosidase: GEI7407_0565.
  D-Glucose 1-phosphate <=> UDP-glucose. UTP + D-Glucose 1-phosphate <=> Diphosphate + UDP-glucose (R00289, EC 2.7.7.9). Catalysed by UTP---glucose-1-phosphate uridylyltransferase: GEI7407_0275.

The pathway described above: Galactose metabolism - Geitlerinema sp. PCC 7407
KEGG pathway gei00052
Class: Metabolism > Carbohydrate metabolism
